MapMan bin: Protein biosynthesis > translation elongation > eEF1 aminoacyl-tRNA binding factor activity > eEF1B eEF1A-GDP-recycling complex > component eEF1B-gamma
Species: Medicago truncatula
Database: MapMan bin assignment (PLAZA 5.0)
Identifier: 17.5.1.2.2
Parent bin: Protein biosynthesis > translation elongation > eEF1 aminoacyl-tRNA binding factor activity > eEF1B eEF1A-GDP-recycling complex

Genes assigned to this bin (3):
- Medtr2g005570
- Medtr3g058940
- Medtr4g134770
